Riboflavin biosynthesis in Algoriphagus formosus

Class: Cofactor biosynthesis. Proteins placed by automatic annotation (unreviewed entries).

Sub-pathway: 2-hydroxy-3-oxobutyl phosphate from D-ribulose 5-phosphate
Step 1 of 1: 3,4-dihydroxy-2-butanone-4-phosphate synthase (EC 4.1.99.12); GTP cyclohydrolase II (EC 3.5.4.25). Genes: ribBA (E1898_17265, A0A4R5URW4)
  D-ribulose 5-phosphate = (2S)-2-hydroxy-3-oxobutyl phosphate + formate + H(+) [RHEA:18457]
  GTP + 4 H2O = 2,5-diamino-6-hydroxy-4-(5-phosphoribosylamino)-pyrimidine + formate + 2 phosphate + 3 H(+) [RHEA:23704]

Sub-pathway: 5-amino-6-(D-ribitylamino)uracil from GTP
Step 2 of 4: diaminohydroxyphosphoribosylaminopyrimidine deaminase (EC 3.5.4.26); 5-amino-6-(5-phosphoribosylamino)uracil reductase (EC 1.1.1.193). Genes: ribD (E1898_10805, A0A4R5UXT1)
  2,5-diamino-6-hydroxy-4-(5-phosphoribosylamino)-pyrimidine + H2O + H(+) = 5-amino-6-(5-phospho-D-ribosylamino)uracil + NH4(+) [RHEA:21868]
  5-amino-6-(5-phospho-D-ribitylamino)uracil + NADP(+) = 5-amino-6-(5-phospho-D-ribosylamino)uracil + NADPH + H(+) [RHEA:17845]

Sub-pathway: riboflavin from 2-hydroxy-3-oxobutyl phosphate and 5-amino-6-(D-ribitylamino)uracil
Step 1 of 2: 6,7-dimethyl-8-ribityllumazine synthase (EC 2.5.1.78). Genes: ribH (E1898_01445, A0A4R5VD55)
  (2S)-2-hydroxy-3-oxobutyl phosphate + 5-amino-6-(D-ribitylamino)uracil = 6,7-dimethyl-8-(1-D-ribityl)lumazine + phosphate + 2 H2O + H(+) [RHEA:26152]
